A KEGG organism pathway
Organism: Corynebacterium axilliensis (Prokaryotes > Bacteria > Actinomycetota > Corynebacterium)
Genes are placed on KEGG's reference pathway by orthology. The organism may not use every step.
Only part of this genome's gene assignments is listed here.

## Reactions
- Glycerone phosphate <=> D-Glyceraldehyde 3-phosphate. D-Glyceraldehyde 3-phosphate <=> Glycerone phosphate (R01015, EC 5.3.1.1). Catalysed by triosephosphate isomerase (TIM): tpiA (ACKFR8_02365).
- D-Glyceraldehyde 3-phosphate <=> 3-Phospho-D-glyceroyl phosphate. D-Glyceraldehyde 3-phosphate + Orthophosphate + NAD+ <=> 3-Phospho-D-glyceroyl phosphate + NADH + H+ (R01061, EC 1.2.1.12). Catalysed by glyceraldehyde 3-phosphate dehydrogenase (phosphorylating): gap (ACKFR8_02355).
- Oxaloacetate => Phosphoenolpyruvate. GTP + Oxaloacetate <=> GDP + Phosphoenolpyruvate + CO2 (R00431, EC 4.1.1.32). Catalysed by phosphoenolpyruvate carboxykinase (GTP): ACKFR8_07990.
- Oxaloacetate => Phosphoenolpyruvate. ITP + Oxaloacetate <=> IDP + Phosphoenolpyruvate + CO2 (R00726, EC 4.1.1.32). Catalysed by phosphoenolpyruvate carboxykinase (GTP): ACKFR8_07990.
- Enzyme N6-(dihydrolipoyl)lysine <=> Enzyme N6-(lipoyl)lysine. Enzyme N6-(dihydrolipoyl)lysine + NAD+ <=> Enzyme N6-(lipoyl)lysine + NADH + H+ (R07618, EC 1.8.1.4). Catalysed by dihydrolipoyl dehydrogenase: lpdA (ACKFR8_10275).
- D-Glucose 1-phosphate <=> alpha-D-Glucose 6-phosphate (R00959, EC 5.4.2.2). Catalysed by phosphoglucomutase: pgm (ACKFR8_06705).

Name of this pathway: Glycolysis / Gluconeogenesis - Corynebacterium axilliensis
KEGG pathway caxi00010
Class: Metabolism > Carbohydrate metabolism

Glycolysis is the process of converting glucose into pyruvate and generating small amounts of ATP (energy) and NADH (reducing power). It is a central pathway that produces important precursor metabolites: six-carbon compounds of glucose-6P and fructose-6P and three-carbon compounds of glycerone-P, glyceraldehyde-3P, glycerate-3P, phosphoenolpyruvate, and pyruvate. Acetyl-CoA, another important precursor metabolite, is produced by oxidative decarboxylation of pyruvate. When the enzyme genes of this pathway are examined in completely sequenced genomes, the reaction steps of three-carbon compounds from glycerone-P to pyruvate form a conserved core module, which is found in almost all organisms and which sometimes contains operon structures in bacterial genomes. Gluconeogenesis is a synthesis pathway of glucose from noncarbohydrate precursors. It is essentially a reversal of glycolysis with minor variations of alternative paths.
